Organism: Marinobacterium marinum. Proteins placed by automatic annotation (unreviewed entries).

Sub-pathway: 2-amino-4-hydroxy-6-hydroxymethyl-7,8-dihydropteridine diphosphate from 7,8-dihydroneopterin triphosphate
Step 3 of 4: dihydroneopterin aldolase (EC 4.1.2.25); 7,8-dihydroneopterin epimerase (EC 5.1.99.8). Genes: folB (H1S06_00930, A0A7W1WVJ3)
  7,8-dihydroneopterin = 6-hydroxymethyl-7,8-dihydropterin + glycolaldehyde [RHEA:10540]
  7,8-dihydroneopterin = 7,8-dihydromonapterin [RHEA:45328]

Sub-pathway: 7,8-dihydrofolate from 2-amino-4-hydroxy-6-hydroxymethyl-7,8-dihydropteridine diphosphate and 4-aminobenzoate
Step 1 of 2: dihydropteroate synthase (EC 2.5.1.15). Genes: folP (H1S06_00040, A0A7W1WV29)
  (7,8-dihydropterin-6-yl)methyl diphosphate + 4-aminobenzoate = 7,8-dihydropteroate + diphosphate [RHEA:19949]
Step 2 of 2: tetrahydrofolate synthase (EC 6.3.2.17); dihydrofolate synthase (EC 6.3.2.12). Genes: folC (H1S06_05865, A0A7W1WXE7)
  (6S)-5,6,7,8-tetrahydrofolyl-(gamma-L-Glu)(n) + L-glutamate + ATP = (6S)-5,6,7,8-tetrahydrofolyl-(gamma-L-Glu)(n+1) + ADP + phosphate + H(+) [RHEA:10580]
  7,8-dihydropteroate + L-glutamate + ATP = 7,8-dihydrofolate + ADP + phosphate + H(+) [RHEA:23584]
  10-formyltetrahydrofolyl-(gamma-L-Glu)(n) + L-glutamate + ATP = 10-formyltetrahydrofolyl-(gamma-L-Glu)(n+1) + ADP + phosphate + H(+) [RHEA:51904]
  (6R)-5,10-methylenetetrahydrofolyl-(gamma-L-Glu)(n) + L-glutamate + ATP = (6R)-5,10-methylenetetrahydrofolyl-(gamma-L-Glu)(n+1) + ADP + phosphate + H(+) [RHEA:51912]

Sub-pathway: 5,6,7,8-tetrahydrofolate from 7,8-dihydrofolate
Step 1 of 1: dihydrofolate reductase (EC 1.5.1.3). Genes: H1S06_04425 (A0A7W1WWP9)
  (6S)-5,6,7,8-tetrahydrofolate + NADP(+) = 7,8-dihydrofolate + NADPH + H(+) [RHEA:15009]

Not placed at a step:
Other members. Genes: folK (H1S06_00935, A0A7W1WVD7), folK (H1S06_00140, A0A7W2AAU6)

Pathway: tetrahydrofolate biosynthesis (cofactor biosynthesis) in Marinobacterium marinum.
